Peptidoglycan biosynthesis in Rhodothalassium salexigens DSM 2132

Class: Cell wall biogenesis. Proteins placed by automatic annotation (unreviewed entries).

Member: D-alanine--D-alanine ligase (EC 6.3.2.4). Genes: ddl (EV659_103310, A0A4R2PLC7)
  2 D-alanine + ATP = D-alanyl-D-alanine + ADP + phosphate + H(+) [RHEA:11224]
Member: UDP-N-acetylmuramate dehydrogenase (EC 1.3.1.98). Genes: murB (EV659_109106, A0A4R2PBV2)
  UDP-N-acetyl-alpha-D-muramate + NADP(+) = UDP-N-acetyl-3-O-(1-carboxyvinyl)-alpha-D-glucosamine + NADPH + H(+) [RHEA:12248]
Member: UDP-N-acetylmuramoyl-L-alanine--D-glutamate ligase (EC 6.3.2.9). Genes: murD (EV659_109102, A0A4R2PBV1)
  UDP-N-acetyl-alpha-D-muramoyl-L-alanine + D-glutamate + ATP = UDP-N-acetyl-alpha-D-muramoyl-L-alanyl-D-glutamate + ADP + phosphate + H(+) [RHEA:16429]
Member: UDP-N-acetylglucosamine 1-carboxyvinyltransferase (EC 2.5.1.7). Genes: murA (EV659_104104, A0A4R2PKE8)
  phosphoenolpyruvate + UDP-N-acetyl-alpha-D-glucosamine = UDP-N-acetyl-3-O-(1-carboxyvinyl)-alpha-D-glucosamine + phosphate [RHEA:18681]
Member: UDP-N-acetylmuramate--L-alanine ligase (EC 6.3.2.8). Genes: murC (EV659_109105, A0A4R2PC05)
  UDP-N-acetyl-alpha-D-muramate + L-alanine + ATP = UDP-N-acetyl-alpha-D-muramoyl-L-alanine + ADP + phosphate + H(+) [RHEA:23372]
Member: UDP-N-acetylmuramoyl-L-alanyl-D-glutamate--2,6-diaminopimelate ligase (EC 6.3.2.13). Genes: murE (EV659_10999, A0A4V2SNU9)
  UDP-N-acetyl-alpha-D-muramoyl-L-alanyl-D-glutamate + meso-2,6-diaminopimelate + ATP = UDP-N-acetyl-alpha-D-muramoyl-L-alanyl-gamma-D-glutamyl-meso-2,6-diaminopimelate + ADP + phosphate + H(+) [RHEA:23676]
Member: peptidoglycan glycosyltransferase (EC 2.4.99.28). Genes: mrdB (EV659_11366, A0A4R2P7E7), EV659_102277 (A0A4R2PQ02), EV659_103178 (A0A4R2PQ08)
  [GlcNAc-(1->4)-Mur2Ac(oyl-L-Ala-gamma-D-Glu-L-Lys-D-Ala-D-Ala)](n)-di-trans,octa-cis-undecaprenyl diphosphate + beta-D-GlcNAc-(1->4)-Mur2Ac(oyl-L-Ala-gamma-D-Glu-L-Lys-D-Ala-D-Ala)-di-trans,octa-cis-undecaprenyl diphosphate = [GlcNAc-(1->4)-Mur2Ac(oyl-L-Ala-gamma-D-Glu-L-Lys-D-Ala-D-Ala)](n+1)-di-trans,octa-cis-undecaprenyl diphosphate + di-trans,octa-cis-undecaprenyl diphosphate + H(+) [RHEA:23708]
Member: UDP-N-acetylmuramoyl-tripeptide--D-alanyl-D-alanine ligase (EC 6.3.2.10). Genes: murF (EV659_109100, A0A4R2PC36)
  D-alanyl-D-alanine + UDP-N-acetyl-alpha-D-muramoyl-L-alanyl-gamma-D-glutamyl-meso-2,6-diaminopimelate + ATP = UDP-N-acetyl-alpha-D-muramoyl-L-alanyl-gamma-D-glutamyl-meso-2,6-diaminopimeloyl-D-alanyl-D-alanine + ADP + phosphate + H(+) [RHEA:28374]
Member: phospho-N-acetylmuramoyl-pentapeptide-transferase (EC 2.7.8.13). Genes: mraY (EV659_109101, A0A4R2PDT0)
  UDP-N-acetyl-alpha-D-muramoyl-L-alanyl-gamma-D-glutamyl-meso-2,6-diaminopimeloyl-D-alanyl-D-alanine + di-trans,octa-cis-undecaprenyl phosphate = di-trans,octa-cis-undecaprenyl diphospho-N-acetyl-alpha-D-muramoyl-L-alanyl-D-glutamyl-meso-2,6-diaminopimeloyl-D-alanyl-D-alanine + UMP [RHEA:28386]
Member: undecaprenyldiphospho-muramoylpentapeptide beta-N-acetylglucosaminyltransferase (EC 2.4.1.227). Genes: murG (EV659_109104, A0A4R2PEN1)
  di-trans,octa-cis-undecaprenyl diphospho-N-acetyl-alpha-D-muramoyl-L-alanyl-D-glutamyl-meso-2,6-diaminopimeloyl-D-alanyl-D-alanine + UDP-N-acetyl-alpha-D-glucosamine = di-trans,octa-cis-undecaprenyl diphospho-[N-acetyl-alpha-D-glucosaminyl-(1->4)]-N-acetyl-alpha-D-muramoyl-L-alanyl-D-glutamyl-meso-2,6-diaminopimeloyl-D-alanyl-D-alanine + UDP + H(+) [RHEA:31227]
Other members. Genes: murJ (EV659_103148, A0A4R2PPY0), EV659_101313 (A0A4R2PRF6), EV659_101240 (A0A4R2PW14)
